Adenosylcobalamin biosynthesis in Butyrivibrio proteoclasticus

Class: Cofactor biosynthesis. Proteins placed by automatic annotation (unreviewed entries).

Sub-pathway: cob(II)yrinate a,c-diamide from sirohydrochlorin (anaerobic route)
Step 6 of 10: cobalt-precorrin-5B (C(1))-methyltransferase (EC 2.1.1.195). Genes: cbiD (SAMN04487928_10714, A0A1I5SR42)
  Co-precorrin-5B + S-adenosyl-L-methionine = Co-precorrin-6A + S-adenosyl-L-homocysteine [RHEA:26285]
Step 10 of 10: cobyrinate a,c-diamide synthase (glutamine-hydrolyzing) (EC 6.3.5.11). Genes: cbiA (SAMN04487928_10719, A0A1I5SR87)
  cob(II)yrinate + 2 L-glutamine + 2 ATP + 2 H2O = cob(II)yrinate a,c diamide + 2 L-glutamate + 2 ADP + 2 phosphate + 2 H(+) [RHEA:26289]

Sub-pathway: adenosylcobalamin from cob(II)yrinate a,c-diamide
Step 5 of 7: adenosylcobinamide-phosphate guanylyltransferase (EC 2.7.7.62); adenosylcobinamide kinase (EC 2.7.1.156). Genes: SAMN04487928_10266 (A0A1I5QDX5)
  adenosylcob(III)inamide phosphate + GTP + H(+) = adenosylcob(III)inamide-GDP + diphosphate [RHEA:22712]
  adenosylcob(III)inamide + ATP = adenosylcob(III)inamide phosphate + ADP + H(+) [RHEA:15769]
  adenosylcob(III)inamide + GTP = adenosylcob(III)inamide phosphate + GDP + H(+) [RHEA:15765]
Step 7 of 7: adenosylcobinamide-GDP ribazoletransferase (EC 2.7.8.26). Genes: cobS (SAMN04487928_10267, A0A1I5QDC8)
  alpha-ribazole + adenosylcob(III)inamide-GDP = adenosylcob(III)alamin + GMP + H(+) [RHEA:16049]
  alpha-ribazole 5'-phosphate + adenosylcob(III)inamide-GDP = adenosylcob(III)alamin 5'-phosphate + GMP + H(+) [RHEA:23560]

Not placed at a step:
Other members. Genes: cobD (SAMN04487928_10268, A0A1I5QDC2), cobQ (SAMN04487928_10712, A0A1I5SQV9), SAMN04487928_10718 (A0A1I5SR29), SAMN04487928_10713 (A0A1I5SRI2), SAMN04487928_10717 (A0A1I5SSJ2)
